(R)-pantothenate biosynthesis in Epilithonimonas lactis

Class: Cofactor biosynthesis. Proteins placed by automatic annotation (unreviewed entries).

Sub-pathway: (R)-pantoate from 3-methyl-2-oxobutanoate
Step 1 of 2: 3-methyl-2-oxobutanoate hydroxymethyltransferase (EC 2.1.2.11). Genes: panB (IO89_18975, A0A085B6W5), panB (IO89_01790, A0A085BLJ8)
  (6R)-5,10-methylene-5,6,7,8-tetrahydrofolate + 3-methyl-2-oxobutanoate + H2O = 2-dehydropantoate + (6S)-5,6,7,8-tetrahydrofolate [RHEA:11824]
Step 2 of 2: 2-dehydropantoate 2-reductase (EC 1.1.1.169). Genes: IO89_06210 (A0A085BJJ9)
  (R)-pantoate + NADP(+) = 2-dehydropantoate + NADPH + H(+) [RHEA:16233]

Sub-pathway: beta-alanine from L-aspartate
Step 1 of 1: aspartate 1-decarboxylase (EC 4.1.1.11). Genes: panD (IO89_11895, A0A085BEN5)
  L-aspartate + H(+) = beta-alanine + CO2 [RHEA:19497]

Sub-pathway: (R)-pantothenate from (R)-pantoate and beta-alanine
Step 1 of 1: pantoate--beta-alanine ligase (AMP-forming) (EC 6.3.2.1). Genes: panC (IO89_12645, A0A085BF21)
  (R)-pantoate + beta-alanine + ATP = (R)-pantothenate + AMP + diphosphate + H(+) [RHEA:10912]
